L-histidine biosynthesis in Torulaspora delbrueckii

Class: Amino-acid biosynthesis. Proteins placed by automatic annotation (unreviewed entries).

Sub-pathway: L-histidine from 5-phospho-alpha-D-ribose 1-diphosphate
Step 1 of 9: ATP phosphoribosyltransferase (EC 2.4.2.17). Genes: TDEL0H02120 (TDEL_0H02120, G8ZZM7)
  1-(5-phospho-beta-D-ribosyl)-ATP + diphosphate = 5-phospho-alpha-D-ribose 1-diphosphate + ATP [RHEA:18473]
Step 3 of 9: phosphoribosyl-AMP cyclohydrolase (EC 3.5.4.19); phosphoribosyl-ATP diphosphatase (EC 3.6.1.31); histidinol dehydrogenase (EC 1.1.1.23). Genes: TDEL0C06570 (TDEL_0C06570, G8ZQQ9)
  1-(5-phospho-beta-D-ribosyl)-5'-AMP + H2O = 1-(5-phospho-beta-D-ribosyl)-5-[(5-phospho-beta-D-ribosylamino)methylideneamino]imidazole-4-carboxamide [RHEA:20049]
  1-(5-phospho-beta-D-ribosyl)-ATP + H2O = 1-(5-phospho-beta-D-ribosyl)-5'-AMP + diphosphate + H(+) [RHEA:22828]
  L-histidinol + 2 NAD(+) + H2O = L-histidine + 2 NADH + 3 H(+) [RHEA:20641]
Step 4 of 9: 1-(5-phosphoribosyl)-5-[(5-phosphoribosylamino)methylideneamino]imidazole-4-carboxamide isomerase (EC 5.3.1.16). Genes: TDEL0H02540 (TDEL_0H02540, G8ZZR9)
  1-(5-phospho-beta-D-ribosyl)-5-[(5-phospho-beta-D-ribosylamino)methylideneamino]imidazole-4-carboxamide = 5-[(5-phospho-1-deoxy-D-ribulos-1-ylimino)methylamino]-1-(5-phospho-beta-D-ribosyl)imidazole-4-carboxamide [RHEA:15469]
Step 5 of 9: imidazole glycerol-phosphate synthase (EC 4.3.2.10); glutaminase (EC 3.5.1.2). Genes: TDEL0B03860 (TDEL_0B03860, G8ZPH1)
  5-[(5-phospho-1-deoxy-D-ribulos-1-ylimino)methylamino]-1-(5-phospho-beta-D-ribosyl)imidazole-4-carboxamide + L-glutamine = D-erythro-1-(imidazol-4-yl)glycerol 3-phosphate + 5-amino-1-(5-phospho-beta-D-ribosyl)imidazole-4-carboxamide + L-glutamate + H(+) [RHEA:24793]
  L-glutamine + H2O = L-glutamate + NH4(+) [RHEA:15889]
Step 6 of 9: imidazoleglycerol-phosphate dehydratase (EC 4.2.1.19). Genes: TDEL0A05570 (TDEL_0A05570, G8ZMP5)
  D-erythro-1-(imidazol-4-yl)glycerol 3-phosphate = 3-(imidazol-4-yl)-2-oxopropyl phosphate + H2O [RHEA:11040]
Step 8 of 9: histidinol-phosphatase (EC 3.1.3.15). Genes: TDEL0D02190 (TDEL_0D02190, G8ZT59)
  L-histidinol phosphate + H2O = L-histidinol + phosphate [RHEA:14465]
